Organism: Nakamurella alba. Proteins placed by automatic annotation (unreviewed entries).

Sub-pathway: acetyl-CoA from acetate
Step 1 of 2: acetate kinase (EC 2.7.2.1). Genes: ackA (GIS00_11770, A0A7K1FKN5), ackA (GIS00_15785, A0A7K1FPW8)
  acetate + ATP = acetyl phosphate + ADP [RHEA:11352]
Step 2 of 2: phosphate acetyltransferase (EC 2.3.1.8). Genes: GIS00_15790 (A0A7K1FMT7)
  acetyl-CoA + phosphate = acetyl phosphate + CoA [RHEA:19521]

Pathway: acetyl-CoA biosynthesis (metabolic intermediate biosynthesis) in Nakamurella alba.
